A KEGG organism pathway
Organism: Clavelina lepadiformis (light-bulb sea squirt) (Eukaryotes > Animals > other Chordates > Tunicates)
Derived from the reference map by orthology, which does not show that the pathway is active here.
Only part of this genome's gene assignments is listed here.

[Genes]
  143458915: heat shock cognate 71 kDa protein-like [K03283]
  143464703: heat shock cognate 71 kDa protein-like [K03283]
  143462614: SNW domain-containing protein 1 [K06063]
  143450245: peptidyl-prolyl isomerase E (cyclophilin E) [K09564; EC 5.2.1.8]
  143460276: peptidyl-prolyl isomerase H (cyclophilin H) [K09567; EC 5.2.1.8]
  143451867: pre-mRNA-processing factor 19 [K10599; EC 2.3.2.27]
  143452106: small nuclear ribonucleoprotein D1 [K11087]
  143446132: small nuclear ribonucleoprotein D3 [K11088]
  143458965: U2 small nuclear ribonucleoprotein A' [K11092]
  143448859: U1 small nuclear ribonucleoprotein 70kDa [K11093]
  143462854: U2 small nuclear ribonucleoprotein B'' [K11094]
  143463276: small nuclear ribonucleoprotein D2 [K11096]
  143450580: small nuclear ribonucleoprotein F [K11098]
  143451583: U4/U6.U5 tri-snRNP-associated protein 1 [K11984]
  143469177: U6 snRNA-associated Sm-like protein LSm2 [K12621]
  143463056: U6 snRNA-associated Sm-like protein LSm3 [K12622]
  143458771: U6 snRNA-associated Sm-like protein LSm4 [K12623]
  143445739: U6 snRNA-associated Sm-like protein LSm5 [K12624]
  143470414: U6 snRNA-associated Sm-like protein LSm6 [K12625]
  143471146: U6 snRNA-associated Sm-like protein LSm7 [K12626]
  143458814: U6 snRNA-associated Sm-like protein LSm8 [K12627]
  143459588: peptidyl-prolyl cis-trans isomerase-like 1 [K12733; EC 5.2.1.8]
  143444287: ATP-dependent RNA helicase DDX46/PRP5 [K12811; EC 5.6.2.7]
  143449299: ATP-dependent RNA helicase UAP56/SUB2 [K12812; EC 5.6.2.7]
  143469884: pre-mRNA-splicing factor ATP-dependent RNA helicase DHX16 [K12813; EC 5.6.2.6]
  143452477: pre-mRNA-splicing factor ATP-dependent RNA helicase DHX38/PRP16 [K12815; EC 5.6.2.6]
  143468366: ATP-dependent RNA helicase DHX8/PRP22 [K12818; EC 5.6.2.6]
  143458711: pre-mRNA-splicing factor ATP-dependent RNA helicase DHX15/PRP43 [K12820; EC 5.6.2.6]
  143445057: pre-mRNA-processing factor 40 [K12821]
  143462350: RNA-binding protein 25 [K12822]
  143458578: transcription elongation regulator 1 [K12824]
  143462884: splicing factor 3A subunit 1 [K12825]
  143465536: splicing factor 3A subunit 3 [K12827]
  143470433: splicing factor 3B subunit 1 [K12828]
  143459825: splicing factor 3B subunit 2 [K12829]
  143452738: splicing factor 3B subunit 3 [K12830]
  143448391: splicing factor 3B subunit 4 [K12831]
  143449156: splicing factor 3B subunit 5 [K12832]
  143453547: pre-mRNA branch site protein p14 [K12833]
  143445821: ATP-dependent RNA helicase DDX42 [K12835; EC 5.6.2.7]
  143465348: splicing factor U2AF 35 kDa subunit [K12836]
  143462395: splicing factor U2AF 65 kDa subunit [K12837]
  143459368: survival of motor neuron-related-splicing factor 30 [K12839]
  143469262: splicing factor 45 [K12840]
  143459680: calcium homeostasis endoplasmic reticulum protein [K12841]
  143459167: U2-associated protein SR140 [K12842]
  143452459: U4/U6 small nuclear ribonucleoprotein PRP3 [K12843]
  143451436: U4/U6 small nuclear ribonucleoprotein PRP31 [K12844]
  143468997: U4/U6 small nuclear ribonucleoprotein SNU13 [K12845]
  143464885: U4/U6.U5 tri-snRNP-associated protein 3 [K12846]
  143450416: U4/U6.U5 tri-snRNP-associated protein 2 [K12847]
  143453086: U4/U6.U5 tri-snRNP component SNU23 [K12848]
  143459103: pre-mRNA-splicing factor 38A [K12849]
  143469035: pre-mRNA-splicing factor 38B [K12850]
  143459503: 116 kDa U5 small nuclear ribonucleoprotein component [K12852]
  143461540: pre-mRNA-splicing helicase BRR2 [K12854; EC 5.6.2.6]
  143449471: pre-mRNA-processing factor 6 [K12855]
  143463213: pre-mRNA-processing factor 8 [K12856]
  143450213: U5 snRNP protein, DIM1 family [K12859]
  143449456: pre-mRNA-splicing factor CDC5/CEF1 [K12860]
  143460697: pre-mRNA-splicing factor SPF27 [K12861]
  143468234: pleiotropic regulator 1 [K12862]
  143449515: protein CWC15 [K12863]
  143444343: beta-catenin-like protein 1 [K12864]
  143462423: polyglutamine-binding protein 1 [K12865]
  143450003: pre-mRNA-splicing factor SYF1 [K12867]
  143462540: crooked neck [K12869]
  143460969: pre-mRNA-splicing factor ISY1 [K12870]
  143470977: pre-mRNA-splicing factor RBM22/SLT11 [K12872]
  143458940: bud site selection protein 31 [K12873]
  143468721: intron-binding protein aquarius [K12874]
  143460358: RNA-binding protein 8A [K12876]
  143459316: protein mago nashi [K12877]
  143465636: THO complex subunit 1 [K12878]
  143448418: THO complex subunit 2 [K12879]
  143459519: THO complex subunit 3 [K12880]
  143445944: THO complex subunit 4 [K12881]
  143453556: nuclear cap-binding protein subunit 1 [K12882]
  143449906: nuclear cap-binding protein subunit 2 [K12883]
  143446334: serine/arginine-rich splicing factor 2/8 [K12891]
  143461616: serine/arginine-rich splicing factor 3 [K12892]
  143465309: serine/arginine-rich splicing factor 7 [K12896]
  143461817: transformer-2 protein [K12897]
  143446822: ATP-dependent RNA helicase [K13025; EC 5.6.2.7]
  143446382: splicing factor 1 [K13095]
  143462575: G patch domain and KOW motifs-containing protein [K13101]
  143459129: pre-mRNA-splicing factor CWC26 [K13106]
  143464453: smad nuclear-interacting protein 1 [K13108]
  143469487: THO complex subunit 5 [K13174]
  143470912: THO complex subunit 6 [K13175]
  143460960: THO complex subunit 7 [K13176]
  143448347: splicing factor YJU2 [K28527]

The pathway described above: Spliceosome - Clavelina lepadiformis (light-bulb sea squirt)
KEGG pathway clep03040
Class: Genetic Information Processing > Transcription
